Mureine biosynthesis in Candidatus Competibacteraceae bacterium

Genome GCA_016699715.1 (Gammaproteobacteria); 10 of 11 orthologous groups present.

- MurA, UDP-N-acetylglucosamine enolpyruvyl transferase (COG0766; EC 2.5.1.7): IPM89_00755 (QQS54438.1, 419 aa)
- MurB, UDP-N-acetylmuramate dehydrogenase (COG0812; 1.3.1.98): IPM89_00240 (QQS54347.1, 343 aa)
- MurC, UDP-N-acetylmuramate-alanine ligase (COG0773; EC 6.3.2.8): IPM89_09880 (QQS53222.1, 454 aa), IPM89_09945 (QQS53233.1, 473 aa)
- MurD, UDP-N-acetylmuramoylalanine-D-glutamate ligase (COG0771; EC 6.3.2.9): IPM89_09930 (QQS53230.1, 459 aa)
- MurE, UDP-N-acetylmuramyl tripeptide synthase (COG0769; EC 6.3.2.13): IPM89_09915 (QQS53227.1, 507 aa)
- MurF, UDP-N-acetylmuramyl pentapeptide synthase (COG0770; EC 6.3.2.10): IPM89_09920 (QQS53228.1, 464 aa)
- Rfe, UDP-N-acetylmuramyl pentapeptide phosphotransferase/UDP-N-acetylglucosamine-1-phosphate transferase (COG0472; EC 2.7.8.13): IPM89_01665 (QQS54596.1, 349 aa), IPM89_06435 (QQS55430.1, 381 aa), IPM89_09925 (QQS53229.1, 361 aa)
- MurG, UDP-N-acetylglucosamine:LPS N-acetylglucosamine transferase (COG0707; EC 2.4.1.227): IPM89_09940 (QQS53232.1, 361 aa)
- DdlA, D-alanine-D-alanine ligase (COG1181; EC 6.3.2.4): IPM89_09950 (QQS53234.1, 316 aa)
- Alr, Alanine racemase (COG0787; EC 5.1.1.1): IPM89_05430 (QQS55251.1, 364 aa)
Not found in this genome: MurI (COG0796)
